Pathway: Glycosphingolipid biosynthesis - lacto and neolacto series - Amyelois transitella (navel orangeworm)
KEGG pathway atra00601
Organism: Amyelois transitella (navel orangeworm) (Eukaryotes > Animals > Insects > Lepidoptera)
Derived from the reference map by orthology, which does not show that the pathway is active here.
Only part of this genome's gene assignments is listed here.
Class: Metabolism > Glycan biosynthesis and metabolism

Reactions
- Lc3Cer => Lc4Cer. UDP-D-galactose + Lc3Cer <=> UDP + Lc4Cer (R06006, EC 2.4.1.86). Catalysed by beta-1,3-galactosyltransferase 1: 106140600.
- Paragloboside => IV4Gala-nLc4-Cer. UDP-D-galactose + Paragloboside <=> UDP + IV4Gala-nLc4-Cer (R11375, EC 2.4.1.228). Catalysed by lactosylceramide 4-alpha-galactosyltransferase: 106140879.
